Threonine and Lysine Metabolism in Chondromyces crocatus Cm c5
Subsystem of EMBL GEMs Chondromyces crocatus Cm c5, a genome-scale metabolic model of Chondromyces crocatus Cm c5. It holds 13 reactions and 17 genes.
The model file names no subsystems; reactions are grouped by the subsystem or pathway that their identifiers have in BiGG, VMH, KEGG or MetaCyc, so a group may be only a fragment of its pathway.

reaction | equation | compartment | EC | gene rule | PMID
ASPK: Aspartate kinase | L-Aspartate + ATP <=> 4-Phospho-L-aspartate + ADP | cytosol | 2.7.2.4 | WP_050430578.1 or WP_050433646.1 | -
ASAD: Aspartate-semialdehyde dehydrogenase | L-Aspartate 4-semialdehyde + Nicotinamide adenine dinucleotide phosphate + Phosphate <=> 4-Phospho-L-aspartate + H+ + Nicotinamide adenine dinucleotide phosphate - reduced | cytosol | 1.2.1.11 | WP_050436033.1 | -
ATHRDHr: L-allo-threonine dehydrogenase | L-Allo-threonine + Nicotinamide adenine dinucleotide phosphate <=> L-2-Amino-3-oxobutanoate + H+ + Nicotinamide adenine dinucleotide phosphate - reduced | cytosol | 1.1.1.381 | WP_050430839.1 or WP_050436353.1 | -
HSDy: Homoserine dehydrogenase (NADPH) | L-Homoserine + Nicotinamide adenine dinucleotide phosphate <=> L-Aspartate 4-semialdehyde + H+ + Nicotinamide adenine dinucleotide phosphate - reduced | cytosol | 1.1.1.3 | WP_082362504.1 | -
DHDPS: Dihydrodipicolinate synthase | L-Aspartate 4-semialdehyde + Pyruvate => 2,3-Dihydrodipicolinate + H+ + 2 H2O | cytosol | - | WP_050428772.1 or WP_050432339.1 | -
DHDPRy: Dihydrodipicolinate reductase (NADPH) | 2,3-Dihydrodipicolinate + H+ + Nicotinamide adenine dinucleotide phosphate - reduced => Nicotinamide adenine dinucleotide phosphate + 2,3,4,5-Tetrahydrodipicolinate | cytosol | 1.3.1.26 | WP_050428771.1 | -
THDPS: Tetrahydrodipicolinate succinylase | H2O + Succinyl-CoA + 2,3,4,5-Tetrahydrodipicolinate => Coenzyme A + N-Succinyl-2-L-amino-6-oxoheptanedioate | cytosol | 2.3.1.117 | WP_050433225.1 | -
SDPTA: Succinyldiaminopimelate transaminase | 2-Oxoglutarate + N-Succinyl-LL-2,6-diaminoheptanedioate <=> L-Glutamate + N-Succinyl-2-L-amino-6-oxoheptanedioate | cytosol | 2.6.1.17 | WP_050428490.1 or WP_063796200.1 | -
HSK: Homoserine kinase | ATP + L-Homoserine => ADP + H+ + O-Phospho-L-homoserine | cytosol | 2.7.1.39 | WP_063796233.1 | -
THRS: Threonine synthase | H2O + O-Phospho-L-homoserine => Phosphate + L-Threonine | cytosol | 4.2.3.1 | - | -
SDPDS: Succinyl-diaminopimelate desuccinylase | H2O + N-Succinyl-LL-2,6-diaminoheptanedioate => LL-2,6-Diaminoheptanedioate + Succinate | cytosol | 3.5.1.18 | WP_050433224.1 or WP_063796211.1 | -
DAPE: Diaminopimelate epimerase | LL-2,6-Diaminoheptanedioate <=> Meso-2,6-Diaminoheptanedioate | cytosol | 5.1.1.7 | WP_050428937.1 | -
DAPDC: Diaminopimelate decarboxylase | Meso-2,6-Diaminoheptanedioate + H+ => CO2 + L-Lysine | cytosol | 4.1.1.20 | WP_082362591.1 | -

Genes: WP_050436033.1, WP_050430578.1, WP_050433646.1, WP_050430839.1, WP_050436353.1, WP_082362591.1, WP_050428937.1, WP_050428771.1, WP_050428772.1, WP_050432339.1, WP_082362504.1, WP_063796233.1, WP_050433224.1, WP_063796211.1, WP_050428490.1, WP_063796200.1, WP_050433225.1